Organism: Blastomonas RAC04, genome GCF_001713435.1 (Alphaproteobacteria); 11 of 16 orthologous groups of one pathway present.

- RsmA, 16S rRNA A1518 and A1519 N6-dimethyltransferase RsmA/KsgA/DIM1 (COG0030; EC 2.1.1.182): BSY18_RS04330 (WP_069049771.1, 278 aa)
- RsmB, 16S rRNA C967 or C1407 C5-methylase, RsmB/RsmF family (COG0144; EC 2.1.1.176): BSY18_RS02880 (WP_069049592.1, 428 aa), BSY18_RS08785 (WP_069050341.1, 408 aa)
- RsmD, 16S rRNA G966 N2-methylase RsmD (COG0742; EC 2.1.1.171): BSY18_RS17245 (WP_171900267.1, 186 aa)
- RsmE, 16S rRNA U1498 N3-methylase RsmE (COG1385; EC 2.1.1.193): BSY18_RS10200 (WP_069050536.1, 253 aa)
- RsmG, 16S rRNA G527 N7-methylase RsmG (COG0357; EC 2.1.1.170): BSY18_RS15680 (WP_069051966.1, 230 aa)
- RmsH, 16S rRNA C1402 N4-methylase RsmH (COG0275; EC 2.1.1.199): BSY18_RS11615 (WP_069050701.1, 331 aa)
- RsmI, 16S rRNA C1402 (ribose-2'-O) methylase RsmI (COG0313; EC 2.1.1.198): BSY18_RS06680 (WP_054135346.1, 285 aa)
- RimM, 16S rRNA maturation factor RimM (COG0806): BSY18_RS02265 (WP_069049517.1, 157 aa)
- RsuA, 16S rRNA U516 or 23S rRNA U2605 pseudouridylate synthase RsuA (COG1187; EC 5.4.99.19): BSY18_RS03090 (WP_069049615.1, 180 aa), BSY18_RS17250 (WP_054136290.1, 271 aa)
- YbeY, 16S rRNA maturation RNase YbeY (COG0319): BSY18_RS13945 (WP_069050924.1, 164 aa)
- RlmE, 16S rRNA U1369 methylase RlmE/FtsJ (COG0293): BSY18_RS15550 (WP_083231503.1, 265 aa)
Not found in this genome: RsmC (COG2813), IMP4 (COG2136), Nop10 (COG2260), Tsr3 (COG2042), GAR1 (COG3277)

Pathway or system: 16S rRNA modification.
